Hopanoid biosynthesis in Streptomyces xinghaiensis

Class: Secondary metabolite biosynthesis. Proteins placed by automatic annotation (unreviewed entries).

Other members. Genes: shc (SFRA_030100, A0A3R7IX76)
